Protein modification > glycosylation > N-linked glycosylation > complex N-glycan maturation > N-acetylglucosamine transferase (GnT-I)
Davidia involucrata, MapMan bin assignment (PLAZA 5.0)

Identifier: 18.1.1.6.5
Parent bin: Protein modification > glycosylation > N-linked glycosylation > complex N-glycan maturation

Genes assigned to this bin (2):
- Dinv14173
- Dinv41871
